Organism: Rhizobium album. Proteins placed by automatic annotation (unreviewed entries).

Member: ribonucleoside-diphosphate reductase (EC 1.17.4.1). Genes: DEM27_31340 (A0A2U2DG97), nrdF (DEM27_31345, A0A2U2DGC1), nrdF (DEM27_18330, A0A2U2DNK3), DEM27_18325 (A0A2U2DNL4)
  a 2'-deoxyribonucleoside 5'-diphosphate + [thioredoxin]-disulfide + H2O = a ribonucleoside 5'-diphosphate + [thioredoxin]-dithiol [RHEA:23252]

Pathway: DNA replication (genetic information processing) in Rhizobium album.
